Gut microbiome atlas model msp_0069: Steroid hormone biosynthesis
Organism: Bacteroides vulgatus (metagenomic species pangenome msp_0069)
10 reactions.
The model file names no subsystems; reactions are grouped by the subsystem or pathway that their identifiers have in BiGG, VMH, KEGG or MetaCyc, so a group may be only a fragment of its pathway.

- NADPH + H+ + Progesterone → NADP + 5alpha-Pregnane-3,20-dione in the cytosol. 5alpha-pregnane-3,20-dione:NADP+ 5-oxidoreductase (EC 1.3.1.30), no gene assigned.
- H2O + Dehydroepiandrosterone sulfate → Sulfate + H+ + DHA in the cytosol. 3beta-Hydroxyandrost-5-en-17-one 3-sulfate sulfohydrolase (EC 3.1.6.2), no gene assigned.
- Sulfate + Cholesterol ⇌ H2O + Cholesterol sulfate in the cytosol. Cholesterol-sulfate sulfohydrolase (EC 3.1.6.2), no gene assigned.
- Sulfate + Pregnenolone ⇌ H2O + Pregnenolone sulfate in the cytosol. Pregnenolone-sulfate sulfohydrolase (EC 3.1.6.2), no gene assigned.
- H2O + Estrone 3-sulfate → Sulfate + H+ + Estrone in the cytosol. Estrone 3-sulfate sulfohydrolase (EC 3.1.6.1), no gene assigned.
- NADH + H+ + Urocortisone → NAD + Cortolone in the cytosol. Cortolone:NAD+ oxidoreductase (EC 1.1.1.53), no gene assigned.
- NADH + H+ + Urocortisol → NAD + Cortol in the cytosol. Cortol:NAD+ oxidoreductase (EC 1.1.1.53), no gene assigned.
- NADH + H+ + 5beta-Pregnane-3alpha,21-diol-11,20-dione → NAD + 3alpha,20alpha,21-Trihydroxy-5beta-pregnane-11-one in the cytosol. 3alpha,20alpha,21-Trihydroxy-5beta-pregnane-11-one:NAD+ (EC 1.1.1.53), no gene assigned.
- NADH + H+ + 3alpha-Hydroxy-5beta-pregnane-20-one → NAD + Diol in the cytosol. Pregnanediol:NAD+ oxidoreductase (EC 1.1.1.53), no gene assigned.
- NADPH + H+ + DOC ⇌ NADP + Allopregnane-21-ol-3,20-dione in the cytosol. 5alpha-Dihydrodeoxycorticosterone:NADP+ 5-oxidoreductase (EC 1.3.1.30), no gene assigned.